D-alanine biosynthesis in Sphingobacterium paludis

Class: Amino-acid biosynthesis. Proteins placed by automatic annotation (unreviewed entries).

Sub-pathway: D-alanine from L-alanine
Step 1 of 1: alanine racemase (EC 5.1.1.1). Genes: B0I21_107159 (A0A4R7CVF9)
  L-alanine = D-alanine [RHEA:20249]
